Organism: Phyllostachys edulis
Source: MapMan bin assignment (PLAZA 5.0)

Genes assigned to this bin (7):
PH02Gene01989, PH02Gene04179, PH02Gene18257, PH02Gene22262, PH02Gene24246, PH02Gene27449, PH02Gene33724

MapMan bin: Lipid metabolism > lipid droplet-associated activities > lipid droplet structural protein (OLEOSIN/OLO)
Identifier: 5.9.2
Parent bin: Lipid metabolism > lipid droplet-associated activities
